Arginine and proline metabolism in Megasphaera cerevisiae DSM 20462
Subsystem of EMBL GEMs Megasphaera cerevisiae DSM 20462, a genome-scale metabolic model of Megasphaera cerevisiae DSM 20462. It holds 27 reactions and 29 genes.
The model file names no subsystems; reactions are grouped by the subsystem or pathway that their identifiers have in BiGG, VMH, KEGG or MetaCyc, so a group may be only a fragment of its pathway.

reaction | equation | compartment | EC | gene rule | PMID
Acetylglutamate kinase | N-Acetyl-L-glutamate + ATP => N-Acetyl-L-glutamyl 5-phosphate + ADP | cytosol | 2.7.2.8 | argB | -
N-acetyl-g-glutamyl-phosphate reductase | N-Acetyl-L-glutamate 5-semialdehyde + NADP+ + Phosphate <=> N-Acetyl-L-glutamyl 5-phosphate + H+ + NADPH | cytosol | 1.2.1.38 | argC | -
Adenosylmethionine decarboxylase | S-Adenosyl-L-methionine + H+ => S-Adenosylmethioninamine + CO2 | cytosol | 4.1.1.50 | speD or B5D51_RS12255 | -
Spermidine synthase | S-Adenosylmethioninamine + Putrescine => 5-Methylthioadenosine + H+ + Spermidine | cytosol | 2.5.1.16 | speE or WP_078791644.1 | -
5  methylthioadenosine phosphorylase | 5-Methylthioadenosine + Phosphate => Adenine + 5-Methylthio-5-deoxy-D-ribose 1-phosphate | cytosol | 2.4.2.28 | mtnP | -
5-methylthioribose-1-phosphate isomerase | 5-Methylthio-5-deoxy-D-ribose 1-phosphate <=> 5-Methylthio-5-deoxy-D-ribulose 1-phosphate | cytosol | 5.3.1.23 | mtnA | -
5-Methylthio-5-deoxy-D-ribulose 1-phosphate dehydratase | 5-Methylthio-5-deoxy-D-ribulose 1-phosphate => H2O + 2,3-diketo-5-methylthio-1-phosphopentane | cytosol | 4.2.1.109 | - | -
2,3-diketo-5-methylthio-1-phosphopentane degradation reaction | H2O + O2 + 2,3-diketo-5-methylthio-1-phosphopentane => Formate + 2 H+ + Phosphate + 2-keto-4-methylthiobutyrate | cytosol | - | - | -
2-keto-4-methylthiobutyrate transamination | L-Glutamate + 2-keto-4-methylthiobutyrate => 2-Oxoglutarate + L-Methionine | cytosol | 2.6.1.5, 2.6.1.57 | B5D51_RS08485 or B5D51_RS10985 | -
4-aminobutyrate transaminase | 4-Aminobutanoate + 2-Oxoglutarate => L-Glutamate + Succinic semialdehyde | cytosol | 2.6.1.19 | B5D51_RS05380 or B5D51_RS13645 or B5D51_RS02410 | -
Acetylornithine transaminase | N2-Acetyl-L-ornithine + 2-Oxoglutarate <=> N-Acetyl-L-glutamate 5-semialdehyde + L-Glutamate | cytosol | 2.6.1.11 | B5D51_RS07085 or B5D51_RS07765 or WP_048515152.1 | -
Glutamate 5-kinase | ATP + L-Glutamate => ADP + L-Glutamate 5-phosphate | cytosol | 2.7.2.11 | proB | -
Glutamate-5-semialdehyde dehydrogenase | L-Glutamate 5-phosphate + H+ + NADPH => L-Glutamate 5-semialdehyde + NADP+ + Phosphate | cytosol | 1.2.1.41 | B5D51_RS00150 | -
L-glutamate 5-semialdehyde dehydratase (spontaneous) | L-Glutamate 5-semialdehyde => 1-Pyrroline-5-carboxylate + H+ + H2O | cytosol | - | none (spontaneous) | -
Pyrroline-5-carboxylate reductase | 1-Pyrroline-5-carboxylate + 2 H+ + NADPH => NADP+ + L-Proline | cytosol | 1.5.1.2 | proC | -
Gamma-hydroxybutyrate dehydrogenase (NADH) | H+ + NADH + Succinic semialdehyde <=> Gamma-hydroxybutyrate + NAD+ | cytosol | 1.1.1.61 | - | -
Succinate-semialdehyde dehydrogenase (NADP) | H2O + NADP+ + Succinic semialdehyde => 2 H+ + NADPH + Succinate | cytosol | 1.2.1.79 | B5D51_RS13565 | -
Ornithine transaminase | 2-Oxoglutarate + Ornithine => L-Glutamate + L-Glutamate 5-semialdehyde | cytosol | 2.6.1.13 | B5D51_RS07765 | -
Putrescine Transaminase | 2-Oxoglutarate + Putrescine => 4-Aminobutanal + L-Glutamate | cytosol | 2.6.1.82 | B5D51_RS13645 | -
Carbamoyl-phosphate synthase (glutamine-hydrolysing) | 2 ATP + L-Glutamine + H2O + Bicarbonate => 2 ADP + Carbamoyl phosphate + L-Glutamate + 2 H+ + Phosphate | cytosol | 6.3.5.5 | B5D51_RS12395 and carB | -
Ornithine carbamoyltransferase | Carbamoyl phosphate + Ornithine <=> L-Citrulline + H+ + Phosphate | cytosol | 2.1.3.3 | ygeW or B5D51_RS01935 | -
Argininosuccinate synthase | L-Aspartate + ATP + L-Citrulline => AMP + N(omega)-(L-Arginino)succinate + H+ + Diphosphate | cytosol | 6.3.4.5 | B5D51_RS07440 | -
Argininosuccinate lyase | N(omega)-(L-Arginino)succinate <=> L-Arginine + Fumarate | cytosol | 4.3.2.1 | argH | -
Arginine decarboxylase | L-Arginine + H+ => Agmatine + CO2 | cytosol | 4.1.1.19 | B5D51_RS03505 | -
Agmatinase | Agmatine + H2O => Putrescine + Urea | cytosol | 3.5.3.11 | - | -
Ornithine cyclodeaminase | Ornithine => Ammonium + L-Proline | cytosol | 4.3.1.12 | B5D51_RS09810 | -
Ornithine Decarboxylase | H+ + Ornithine => CO2 + Putrescine | cytosol | 4.1.1.17 | B5D51_RS03505 or speC | -

Genes: B5D51_RS05380, B5D51_RS13645, B5D51_RS02410, argB, B5D51_RS07085, B5D51_RS07765, WP_048515152.1, speD, B5D51_RS12255, argC, B5D51_RS03505, argH, B5D51_RS07440, B5D51_RS12395, carB, B5D51_RS00150, proB, mtnP, mtnA, ygeW, B5D51_RS01935, B5D51_RS09810, speC, proC, speE, WP_078791644.1, B5D51_RS13565, B5D51_RS08485, B5D51_RS10985